# Phosphatidylinositol signaling system - Thermothelomyces thermophilus
KEGG pathway mtm04070
Organism: Thermothelomyces thermophilus (Eukaryotes > Fungi > Ascomycetes > Sordariomycetes)
Projected from a reference pathway through KEGG orthologs, so not all of it need apply to this organism.
Class: Environmental Information Processing > Signal transduction

Reactions
1D-myo-Inositol 3-phosphate => myo-Inositol. 1D-myo-Inositol 3-phosphate + H2O <=> myo-Inositol + Orthophosphate (R01187, EC 3.1.3.25). Catalysed by myo-inositol-1(or 4)-monophosphatase: MYCTH_2067418, MYCTH_2309971.
myo-Inositol + CDP-diacylglycerol => 1-Phosphatidyl-D-myo-inositol. CDP-diacylglycerol + myo-Inositol <=> CMP + 1-Phosphatidyl-D-myo-inositol (R01802, EC 2.7.8.11). Catalysed by CDP-diacylglycerol--inositol 3-phosphatidyltransferase: MYCTH_2311495.
1-Phosphatidyl-D-myo-inositol => 1,2-Diacyl-sn-glycerol + Inositol 1-phosphate. 1-Phosphatidyl-D-myo-inositol + H2O <=> Inositol 1-phosphate + 1,2-Diacyl-sn-glycerol (R03332, EC 3.1.4.11). Catalysed by phosphatidylinositol phospholipase C, delta: MYCTH_2300779.
Inositol 1-phosphate => myo-Inositol. Inositol 1-phosphate + H2O <=> myo-Inositol + Orthophosphate (R01185, EC 3.1.3.25). Catalysed by myo-inositol-1(or 4)-monophosphatase: MYCTH_2067418, MYCTH_2309971.
Phosphatidate => CDP-diacylglycerol. CTP + Phosphatidate <=> Diphosphate + CDP-diacylglycerol (R01799, EC 2.7.7.41). Catalysed by phosphatidate cytidylyltransferase: MYCTH_2134429.
1-Phosphatidyl-D-myo-inositol => 1-Phosphatidyl-1D-myo-inositol 4-phosphate. ATP + 1-Phosphatidyl-D-myo-inositol <=> ADP + 1-Phosphatidyl-1D-myo-inositol 4-phosphate (R03361, EC 2.7.1.67). Catalysed by phosphatidylinositol 4-kinase A: MYCTH_2296575; phosphatidylinositol 4-kinase type 2: MYCTH_2299155; phosphatidylinositol 4-kinase B: MYCTH_2305205.
1-Phosphatidyl-1D-myo-inositol 4-phosphate => 1-Phosphatidyl-D-myo-inositol 4,5-bisphosphate. ATP + 1-Phosphatidyl-1D-myo-inositol 4-phosphate <=> ADP + 1-Phosphatidyl-D-myo-inositol 4,5-bisphosphate (R03469, EC 2.7.1.68). Catalysed by 1-phosphatidylinositol-4-phosphate 5-kinase: MYCTH_2308809.
1-Phosphatidyl-D-myo-inositol 4,5-bisphosphate => D-myo-Inositol 1,4,5-trisphosphate + 1,2-Diacyl-sn-glycerol. 1-Phosphatidyl-D-myo-inositol 4,5-bisphosphate + H2O <=> D-myo-Inositol 1,4,5-trisphosphate + 1,2-Diacyl-sn-glycerol (R03435, EC 3.1.4.11). Catalysed by phosphatidylinositol phospholipase C, delta: MYCTH_2300779.
myo-Inositol 4-phosphate => myo-Inositol. myo-Inositol 4-phosphate + H2O <=> myo-Inositol + Orthophosphate (R01186, EC 3.1.3.25). Catalysed by myo-inositol-1(or 4)-monophosphatase: MYCTH_2067418, MYCTH_2309971.
1D-myo-Inositol 1,3,4,6-tetrakisphosphate => 1D-myo-Inositol 1,3,4,5,6-pentakisphosphate. ATP + 1D-myo-Inositol 1,3,4,6-tetrakisphosphate <=> ADP + 1D-myo-Inositol 1,3,4,5,6-pentakisphosphate (R03478, EC 2.7.1.140). Catalysed by inositol-polyphosphate multikinase: MYCTH_2310810.
1D-myo-Inositol 1,3,4,5,6-pentakisphosphate => Phytic acid. Phytic acid + ADP <=> 1D-myo-Inositol 1,3,4,5,6-pentakisphosphate + ATP (R05202, EC 2.7.1.158). Catalysed by inositol-pentakisphosphate 2-kinase: MYCTH_2062719.
Phytic acid => 1-Diphosinositol pentakisphosphate. ATP + Phytic acid <=> ADP + 1-Diphosinositol pentakisphosphate (R05799, EC 2.7.4.24). Catalysed by inositol-hexakisphosphate/diphosphoinositol-pentakisphosphate 1-kinase: MYCTH_2309929.
1-Diphosinositol pentakisphosphate => 1D-myo-Inositol 1,5-bis(diphosphate) 2,3,4,6-tetrakisphosphate. ATP + 1-Diphosinositol pentakisphosphate <=> ADP + 1D-myo-Inositol 1,5-bis(diphosphate) 2,3,4,6-tetrakisphosphate (R10548, EC 2.7.4.21). Catalysed by inositol-hexakisphosphate 5-kinase: MYCTH_2311425.
Phytic acid => 5-PP-InsP5. ATP + Phytic acid <=> ADP + 5-PP-InsP5 (R09087, EC 2.7.4.21). Catalysed by inositol-hexakisphosphate 5-kinase: MYCTH_2311425.
5-PP-InsP5 => 1D-myo-Inositol 1,5-bis(diphosphate) 2,3,4,6-tetrakisphosphate. ATP + 5-PP-InsP5 <=> ADP + 1D-myo-Inositol 1,5-bis(diphosphate) 2,3,4,6-tetrakisphosphate (R08964, EC 2.7.4.24). Catalysed by inositol-hexakisphosphate/diphosphoinositol-pentakisphosphate 1-kinase: MYCTH_2309929.
1D-myo-Inositol 1,3,4,5-tetrakisphosphate => 1D-myo-Inositol 1,3,4,5,6-pentakisphosphate. ATP + 1D-myo-Inositol 1,3,4,5-tetrakisphosphate <=> ADP + 1D-myo-Inositol 1,3,4,5,6-pentakisphosphate (R10953, EC 2.7.1.151). Catalysed by inositol-polyphosphate multikinase: MYCTH_2310810.
D-myo-Inositol 1,4,5-trisphosphate => 1D-myo-Inositol 1,4,5,6-tetrakisphosphate. ATP + D-myo-Inositol 1,4,5-trisphosphate <=> ADP + 1D-myo-Inositol 1,4,5,6-tetrakisphosphate (R05800, EC 2.7.1.151). Catalysed by inositol-polyphosphate multikinase: MYCTH_2310810.
1D-myo-Inositol 1,4,5,6-tetrakisphosphate => 1D-myo-Inositol 1,3,4,5,6-pentakisphosphate. ATP + 1D-myo-Inositol 1,4,5,6-tetrakisphosphate <=> ADP + 1D-myo-Inositol 1,3,4,5,6-pentakisphosphate (R05801, EC 2.7.1.151). Catalysed by inositol-polyphosphate multikinase: MYCTH_2310810.
1-Phosphatidyl-D-myo-inositol 4,5-bisphosphate => 1-Phosphatidyl-1D-myo-inositol 4-phosphate. 1-Phosphatidyl-D-myo-inositol 4,5-bisphosphate + H2O <=> 1-Phosphatidyl-1D-myo-inositol 4-phosphate + Orthophosphate (R04404, EC 3.1.3.36). Catalysed by inositol polyphosphate 5-phosphatase INPP5B/F: MYCTH_100519; synaptojanin: MYCTH_2294830.
1-Phosphatidyl-D-myo-inositol => 1-Phosphatidyl-1D-myo-inositol 3-phosphate. ATP + 1-Phosphatidyl-D-myo-inositol <=> ADP + 1-Phosphatidyl-1D-myo-inositol 3-phosphate (R03362, EC 2.7.1.137). Catalysed by phosphatidylinositol 3-kinase: MYCTH_40109.
1-Phosphatidyl-1D-myo-inositol 3-phosphate => 1-Phosphatidyl-1D-myo-inositol 3,5-bisphosphate. ATP + 1-Phosphatidyl-1D-myo-inositol 3-phosphate <=> ADP + 1-Phosphatidyl-1D-myo-inositol 3,5-bisphosphate (R05802, EC 2.7.1.150). Catalysed by 1-phosphatidylinositol-3-phosphate 5-kinase: MYCTH_2294543.
1-Phosphatidyl-1D-myo-inositol 3,5-bisphosphate => 1-Phosphatidyl-1D-myo-inositol 5-phosphate. 1-Phosphatidyl-1D-myo-inositol 3,5-bisphosphate + H2O <=> 1-Phosphatidyl-1D-myo-inositol 5-phosphate + Orthophosphate (R10928, EC 3.1.3.95). Catalysed by myotubularin-related protein 6/7/8: MYCTH_101588.
Phosphatidylinositol-3,4,5-trisphosphate => 1-Phosphatidyl-1D-myo-inositol 3,4-bisphosphate. Phosphatidylinositol-3,4,5-trisphosphate + H2O <=> 1-Phosphatidyl-1D-myo-inositol 3,4-bisphosphate + Orthophosphate (R09827, EC 3.1.3.36). Catalysed by inositol polyphosphate 5-phosphatase INPP5B/F: MYCTH_100519; synaptojanin: MYCTH_2294830.
1-Phosphatidyl-1D-myo-inositol 4-phosphate => 1,2-Diacyl-sn-glycerol + 1D-myo-Inositol 1,4-bisphosphate. 1-Phosphatidyl-1D-myo-inositol 4-phosphate + H2O <=> 1D-myo-Inositol 1,4-bisphosphate + 1,2-Diacyl-sn-glycerol (R10952, EC 3.1.4.11). Catalysed by phosphatidylinositol phospholipase C, delta: MYCTH_2300779.
1-Phosphatidyl-1D-myo-inositol 4-phosphate => 1-Phosphatidyl-D-myo-inositol. 1-Phosphatidyl-1D-myo-inositol 4-phosphate + H2O <=> 1-Phosphatidyl-D-myo-inositol + Orthophosphate (R11680, EC 3.1.3.-). Catalysed by phosphatidylinositol 4-phosphatase: MYCTH_2293961.
1-Phosphatidyl-D-myo-inositol => 1-Phosphatidyl-1D-myo-inositol 5-phosphate. ATP + 1-Phosphatidyl-D-myo-inositol <=> ADP + 1-Phosphatidyl-1D-myo-inositol 5-phosphate (R10951, EC 2.7.1.150). Catalysed by 1-phosphatidylinositol-3-phosphate 5-kinase: MYCTH_2294543.

Other genes on the map
MYCTH_98099: Serine/threonine protein kinase C-like protein [K02677; EC 2.7.11.13]
MYCTH_65137: hypothetical protein [K02183]
MYCTH_2110837: hypothetical protein [K02183]
